MapMan bin: Redox homeostasis > tocopherol biosynthesis > gamma-tocopherol methyltransferase (VTE4/TMT)
Species: Zostera marina
Database: MapMan bin assignment (PLAZA 5.0)
Identifier: 10.6.6
Parent bin: Redox homeostasis > tocopherol biosynthesis

Genes assigned to this bin (1):
- Zosma02g02300
